Escherichia coli Nissle 1917: enzymatic reactions outside pathways, EC 6.2

Source: ECOL316435-WGSCyc

Reactions:
- a 2-methyl branched 2,3,4-saturated fatty acid + coenzyme A + ATP <=> a 2-methyl branched 2,3,4-saturated fatty acyl-CoA + diphosphate + AMP (EC 6.2.1.3; RXN66-483)
   enzyme: Long-chain-fatty-acid--CoA ligase, encoded by GNBM-4288, GNBM-840, GNBM-735, GNBM-1170
- a 3-methyl-branched 2,3,4-saturated fatty acid + coenzyme A + ATP <=> a 3-methyl-branched 2,3,4-saturated fatty acyl-CoA + AMP + diphosphate (EC 6.2.1.3; RXN66-469)
   enzyme: Long-chain-fatty-acid--CoA ligase, encoded by GNBM-735, GNBM-840, GNBM-1170, GNBM-4288
- ATP + 2-succinylbenzoate + coenzyme A <=> 4-(2'-carboxyphenyl)-4-oxobutyryl-CoA + ADP + phosphate (EC 6.2.1.26; RXN-7614)
   enzyme: O-succinylbenzoic acid--CoA ligase, encoded by GNBM-260
- oleate + coenzyme A + ATP <=> oleoyl-CoA + AMP + diphosphate (EC 6.2.1.3; RXN-9644)
   enzyme: Long-chain-fatty-acid--CoA ligase, encoded by GNBM-1170, GNBM-840, GNBM-4288, GNBM-735
- (5Z,8Z,11Z,14Z,17Z)-eicosapentaenoate + ATP + coenzyme A => eicosapentaenoyl-CoA + diphosphate + AMP (EC 6.2.1.3; RXN-12978)
   enzyme: Long-chain-fatty-acid--CoA ligase, encoded by GNBM-1170, GNBM-4288, GNBM-735, GNBM-840
- 2 H+ + 3-oxocholest-4-en-26-oate + ATP + coenzyme A <=> 3-oxocholest-4-en-26-oyl-CoA + AMP + diphosphate (EC 6.2.1.3; RXN-12702)
   enzyme: Long-chain-fatty-acid--CoA ligase, encoded by GNBM-840, GNBM-4288, GNBM-735, GNBM-1170
- ATP + a holo-[acyl-carrier protein] + a fatty acid => AMP + diphosphate + a 2,3,4-saturated fatty acyl-[acp] (EC 6.2.1.20; RXN0-5513)
   enzyme: 2-acylglycerophosphoethanolamine acyltransferase, encoded by GNBM-2926
- α-linolenoyl-CoA + diphosphate + AMP <=> ATP + α-linolenate + coenzyme A (EC 6.2.1.3; LINOLENOYL-RXN)
   enzyme: Long-chain-fatty-acid--CoA ligase, encoded by GNBM-4288, GNBM-840, GNBM-1170, GNBM-735
- laurate + a holo-[acyl-carrier protein] + ATP => a dodecanoyl-[acp] + AMP + diphosphate (EC 6.2.1.20; RXN-13264)
   enzyme: 2-acylglycerophosphoethanolamine acyltransferase, encoded by GNBM-2926
- phytenate + ATP + coenzyme A <=> phytenoyl-CoA + AMP + diphosphate (EC 6.2.1.3; RXN66-480)
   enzyme: Long-chain-fatty-acid--CoA ligase, encoded by GNBM-840, GNBM-1170, GNBM-735, GNBM-4288
- a long-chain fatty acid + a holo-[acyl-carrier protein] + ATP <=> a long-chain acyl-[acyl-carrier protein] + AMP + diphosphate (EC 6.2.1.20; ACYLACPSYNTH-RXN)
   enzyme: 2-acylglycerophosphoethanolamine acyltransferase, encoded by GNBM-2926
- (15Z)-tetracosenoate + coenzyme A + ATP <=> (Z)-15-tetracosenoyl-CoA + diphosphate + AMP (EC 6.2.1.3; RXN-13290)
   enzyme: Long-chain-fatty-acid--CoA ligase, encoded by GNBM-4288, GNBM-1170, GNBM-735, GNBM-840
